A KEGG organism pathway
Organism: Streptomyces olivoreticuli (Prokaryotes > Bacteria > Actinomycetota > Streptomyces)
Genes are placed on KEGG's reference pathway by orthology. The organism may not use every step.

Genes:
rpoB (QZH56_20095): DNA-directed RNA polymerase subunit beta [K03043; EC 2.7.7.6]
QZH56_20100: DNA-directed RNA polymerase subunit beta' [K03046; EC 2.7.7.6]
QZH56_20275: DNA-directed RNA polymerase subunit alpha [K03040; EC 2.7.7.6]
rpoZ (QZH56_30120): DNA-directed RNA polymerase subunit omega [K03060; EC 2.7.7.6]

Name of this pathway: RNA polymerase - Streptomyces olivoreticuli
KEGG pathway sov03020
Class: Genetic Information Processing > Transcription
